Lysine metabolism in Dialister succinatiphilus YIT 11850
Subsystem of AGORA2 Dialister succinatiphilus YIT 11850, a genome-scale metabolic model of Dialister succinatiphilus YIT 11850, version 2.01. It holds 11 reactions and 10 genes.

reaction | equation | compartment | EC | gene rule | PMID
4-hydroxy-tetrahydrodipicolinate synthase | L-Aspartate 4-semialdehyde + Pyruvate <=> 4-hydroxy-tetrahydrodipicolinate + H2O + H+ | cytosol | - | 742743.3.526.peg | -
4-hydroxy-tetrahydrodipicolinate reductase | 4-hydroxy-tetrahydrodipicolinate + H+ + NADH <=> H2O + NAD+ + 2,3,4,5-Tetrahydrodipicolinate | cytosol | - | 742743.3.524.peg | -
L,L-diaminopimelate aminotransferase | LL-2,6-Diaminoheptanedioate + 2-Oxoglutarate <=> L-glutamate + H2O + H+ + 2,3,4,5-Tetrahydrodipicolinate | cytosol | 2.6.1.83 | g.27482.CDS.622 | -
Acetyl-L,L-diaminopimelate aminotransferase | 2-Oxoglutarate + N6-Acetyl-LL-2,6-diaminoheptanedioate <=> N Acetyl L 2 amino 6 oxopimelate + L-glutamate | cytosol | 2.6.1.- | 742743.3.129.peg | -
Dihydrodipicolinate reductase (NADPH), reversible | 2,3-Dihydrodipicolinate + H+ + NADPH <=> NADP+ + 2,3,4,5-Tetrahydrodipicolinate | cytosol | 1.3.1.26 | - | -
Lysine biosynthesis AAA pathway 2/AcetylCoA to Lysine | N2-Acetyl-L-aminoadipyl-delta-phosphate + NADPH => N2-Acetyl-L-aminoadipate semialdehyde + NADP+ + phosphate | cytosol | - | g.27482.CDS.749 | -
5-Aminopentanamide amidohydrolase | 5-Aminopentanamide + H2O => 5-Aminopentanoate + Ammonium | cytosol | 3.5.1.30 | g.27482.CDS.1118 or g.27482.CDS.1118 | -
N-acetyl-L,L-diaminopimelate deacetylase | H2O + N6-Acetyl-LL-2,6-diaminoheptanedioate <=> LL-2,6-Diaminoheptanedioate + Acetate | cytosol | 3.5.1.47 | 742743.3.533_17.peg | -
diaminopimelate epimerase | LL-2,6-Diaminoheptanedioate <=> meso-2,6-Diaminoheptanedioate | cytosol | 5.1.1.7 | 742743.3.1761.peg | -
diaminopimelate decarboxylase | meso-2,6-Diaminoheptanedioate + H+ => CO2 + L-lysine | cytosol | 4.1.1.20 | g.27482.CDS.668 | -
L-2-Amino-6-oxopimelate conversion to 2,3,4,5-Tetrahydrodipicolinate (spontaneous) | L-2-Amino-6-oxopimelate => H2O + H+ + 2,3,4,5-Tetrahydrodipicolinate | cytosol | - | 742743.3.701_12.peg | -

Genes: g.27482.CDS.622, 742743.3.524.peg, 742743.3.526.peg, g.27482.CDS.749, 742743.3.129.peg, g.27482.CDS.1118, 742743.3.533_17.peg, g.27482.CDS.668, 742743.3.1761.peg, 742743.3.701_12.peg